Fatty acid biosynthesis in Kitasatospora setae KM-6054

Class: Lipid metabolism. Proteins placed by automatic annotation (unreviewed entries).

Member: beta-ketoacyl-[acyl-carrier-protein] synthase III (EC 2.3.1.180). Genes: fabH (KSE_24980, E4NAT1), fabH (KSE_27340, E4NBG5), fabH (KSE_33040, E4ND33), fabH (KSE_71440, E4NIV2)
  malonyl-[ACP] + acetyl-CoA + H(+) = 3-oxobutanoyl-[ACP] + CO2 + CoA [RHEA:12080]
Member: 3-oxoacyl-[acyl-carrier-protein] reductase (EC 1.1.1.100). Genes: KSE_57080 (E4N3K0)
  a (3R)-hydroxyacyl-[ACP] + NADP(+) = a 3-oxoacyl-[ACP] + NADPH + H(+) [RHEA:17397]
Member: beta-ketoacyl-[acyl-carrier-protein] synthase I (EC 2.3.1.41); beta-ketoacyl-[acyl-carrier-protein] synthase II (EC 2.3.1.179). Genes: fabF4 (KSE_67350, E4N2V9), fabF2 (KSE_25000, E4NAT3)
  a fatty acyl-[ACP] + malonyl-[ACP] + H(+) = a 3-oxoacyl-[ACP] + holo-[ACP] + CO2 [RHEA:22836]
  (9Z)-hexadecenoyl-[ACP] + malonyl-[ACP] + H(+) = 3-oxo-(11Z)-octadecenoyl-[ACP] + holo-[ACP] + CO2 [RHEA:55040]
Other members. Genes: acpP1 (KSE_24990, E4NAT2), KSE_72500 (E4NJ57)
